Response to Aluminum stress

Organism: Populus trichocarpa
Source: Plant Reactome R-PTI-9639136; GO: response to aluminum ion (GO:0010044)

Inferred computationally, by protein orthology, from the curated rice pathway; names of forms and residue numbers follow that pathway's proteins.

Parent pathway: Response to heavy metals

Steps (the source gives no order; links and order are inferred where one step's product is used by another):

Step 1: Influx of Al3+
Inputs: Al3+ [extracellular region]
Outputs: Al3+ [cytosol]
Catalysed by: Homologues of NRAMP1 [plasma membrane], aluminum ion transmembrane transporter activity
Where:
  Al3+ = aluminium(3+)
  Homologues of NRAMP1 = any of Potri.005G181000.v4.1, LOC18096210, NRAMP6.2, LOC7460972
Followed by: step 2

Step 2: Sequesteration of Al
Inputs: Al3+ [cytosol]
Outputs: Al3+ [plant-type vacuole lumen]
Catalysed by: LOC7484581 [plant-type vacuole membrane], ABC-type transporter activity

Step 3: Efflux of UDP-Glucose
Inputs: UDP-Glc [cytosol]
Outputs: UDP-Glc [extracellular region]
Catalysed by: STAR1:STAR2 [plasma membrane], UDP-glucose transmembrane transporter activity
Where:
  UDP-Glc = UDP-alpha-D-glucose(2-)
  STAR1:STAR2 = complex of LOC7490313, Homologues of STAR2
  Homologues of STAR2 = any of LOC7491961, LOC7465281

Step 4: Influx of Mg++
Inputs: Mg2+ [extracellular region]
Outputs: Mg2+ [cytosol]
Catalysed by: Homologues of MGT1 [plasma membrane], magnesium ion transmembrane transporter activity
Where:
  Homologues of MGT1 = any of LOC7490190, LOC7466781

Step 5: Efflux of citrate
Inputs: CIT [cytosol]
Outputs: CIT [extracellular region]
Catalysed by: Homologues of FRDL2 [plasma membrane], citrate transmembrane transporter activity
Where:
  CIT = citrate(3-)
  Homologues of FRDL2 = any of LOC7482281, LOC7467364, LOC7480083, LOC7468968

Participating genes (14): LOC18096210, LOC7460972, LOC7465281, LOC7466781, LOC7467364, LOC7468968, LOC7480083, LOC7482281, LOC7484581, LOC7490190, LOC7490313, LOC7491961, NRAMP6.2, Potri.005G181000.v4.1